# Vitamin B6 metabolism - Aquipluma nitroreducens
KEGG pathway anf00750
Organism: Aquipluma nitroreducens (Prokaryotes > Bacteria > Bacteroidota > Aquipluma)
Projected from a reference pathway through KEGG orthologs, so not all of it need apply to this organism.
Class: Metabolism > Metabolism of cofactors and vitamins

[Pyridoxal phosphate biosynthesis, erythrose-4P => pyridoxal-P (module M00124, partly present)]
1. D-Erythrose 4-phosphate <=> 4-Phospho-D-erythronate. Reaction R01825. No gene is listed for this step.
2. 4-Phospho-D-erythronate <=> 2-Oxo-3-hydroxy-4-phosphobutanoate. 4-Phospho-D-erythronate + NAD+ <=> 2-Oxo-3-hydroxy-4-phosphobutanoate + NADH + H+ (R04210, EC 1.1.1.290). Catalysed by erythronate-4-phosphate dehydrogenase: AQPE_3849.
3. 2-Oxo-3-hydroxy-4-phosphobutanoate <=> O-Phospho-4-hydroxy-L-threonine. O-Phospho-4-hydroxy-L-threonine + 2-Oxoglutarate <=> 2-Oxo-3-hydroxy-4-phosphobutanoate + L-Glutamate (R05085, EC 2.6.1.52). Catalysed by phosphoserine aminotransferase: AQPE_1117.
4. O-Phospho-4-hydroxy-L-threonine => 2-Amino-3-oxo-4-phosphonooxybutyrate. Reaction R05681. No gene is listed for this step.
5. 2-Amino-3-oxo-4-phosphonooxybutyrate => 3-Amino-2-oxopropyl phosphate. Reaction R07406. No gene is listed for this step.
6. 3-Amino-2-oxopropyl phosphate => Pyridoxine phosphate. 3-Amino-2-oxopropyl phosphate + 1-Deoxy-D-xylulose 5-phosphate <=> Pyridoxine phosphate + Orthophosphate + 2 H2O (R05838, EC 2.6.99.2). Catalysed by pyridoxine 5-phosphate synthase: AQPE_4109.
7. Pyridoxine phosphate => Pyridoxal phosphate. Pyridoxine phosphate + Oxygen <=> Hydrogen peroxide + Pyridoxal phosphate (R00278, EC 1.4.3.5). Catalysed by pyridoxamine 5'-phosphate oxidase: AQPE_0045.

[Further reactions]
O-Phospho-4-hydroxy-L-threonine => 4-Hydroxy-L-threonine. O-Phospho-4-hydroxy-L-threonine + H2O <=> 4-Hydroxy-L-threonine + Orthophosphate (R05086, EC 4.2.3.1). Catalysed by threonine synthase: AQPE_0565.
Pyridoxine <=> Pyridoxal. Pyridoxine + Oxygen <=> Pyridoxal + Hydrogen peroxide (R01711, EC 1.4.3.5). Catalysed by pyridoxamine 5'-phosphate oxidase: AQPE_0045.
Pyridoxamine phosphate => Pyridoxal phosphate. Pyridoxamine phosphate + H2O + Oxygen <=> Pyridoxal phosphate + Ammonia + Hydrogen peroxide (R00277, EC 1.4.3.5). Catalysed by pyridoxamine 5'-phosphate oxidase: AQPE_0045.
Pyridoxamine <=> Pyridoxal. Pyridoxamine + H2O + Oxygen <=> Pyridoxal + Ammonia + Hydrogen peroxide (R01710, EC 1.4.3.5). Catalysed by pyridoxamine 5'-phosphate oxidase: AQPE_0045.
